Glutathione biosynthesis in Sphingomonas aurantiaca

Class: Sulfur metabolism. Proteins placed by automatic annotation (unreviewed entries).

Sub-pathway: glutathione from L-cysteine and L-glutamate
Step 2 of 2: glutathione synthase (EC 6.3.2.3). Genes: gshB (C8J26_0786, A0A2T5GT75)
  gamma-L-glutamyl-L-cysteine + glycine + ATP = glutathione + ADP + phosphate + H(+) [RHEA:13557]
